# Propanoate metabolism - Actinomyces capricornis
KEGG pathway acap00640
Organism: Actinomyces capricornis (Prokaryotes > Bacteria > Actinomycetota > Actinomyces)
The steps and any description are KEGG's general ones. This genome's genes are matched to them by orthology.
Class: Metabolism > Carbohydrate metabolism

Reactions
- 3-Oxopropanoate => Acetyl-CoA. 3-Oxopropanoate + CoA + NAD+ <=> Acetyl-CoA + CO2 + NADH + H+ (R00705, EC 1.2.1.18, 1.2.1.27). Catalysed by malonate-semialdehyde dehydrogenase (acetylating) / methylmalonate-semialdehyde dehydrogenase: mmsA (MANAM107_17550).
- 3-Oxopropanoate => Acetyl-CoA. 3-Oxopropanoate + CoA + NADP+ <=> Acetyl-CoA + CO2 + NADPH + H+ (R00706, EC 1.2.1.18). Catalysed by malonate-semialdehyde dehydrogenase (acetylating) / methylmalonate-semialdehyde dehydrogenase: mmsA.
- Propanoyl-CoA => (S)-Methylmalonyl-CoA. ATP + Propanoyl-CoA + HCO3- <=> ADP + Orthophosphate + (S)-Methylmalonyl-CoA (R01859, EC 6.4.1.3). Catalysed by propionyl-CoA carboxylase beta subunit: pccB (MANAM107_24170); acetyl-CoA/propionyl-CoA/long-chain acyl-CoA carboxylase, biotin carboxylase, biotin carboxyl carrier protein: jadJ (MANAM107_24160).
- Propanoyl-CoA <=> Propionyladenylate. Propionyladenylate + CoA <=> AMP + Propanoyl-CoA (R00926, EC 6.2.1.1). Catalysed by acetyl-CoA synthetase: MANAM107_24420.
- Propionyladenylate <=> Propanoate. ATP + Propanoate <=> Diphosphate + Propionyladenylate (R01354, EC 6.2.1.1). Catalysed by acetyl-CoA synthetase: MANAM107_24420.
- Propanoyl phosphate <=> Propanoyl-CoA. Propanoyl-CoA + Orthophosphate <=> Propanoyl phosphate + CoA (R00921, EC 2.3.1.8). Catalysed by phosphate acetyltransferase: pta (MANAM107_17330).
- 2-Oxobutanoate <=> Propanoyl-CoA. 2-Oxobutanoate + CoA <=> Propanoyl-CoA + Formate (R06987, EC 2.3.1.54). Catalysed by formate C-acetyltransferase: pfl (MANAM107_23140).
- Enzyme N6-(dihydrolipoyl)lysine => Enzyme N6-(lipoyl)lysine. Enzyme N6-(dihydrolipoyl)lysine + NAD+ <=> Enzyme N6-(lipoyl)lysine + NADH + H+ (R07618, EC 1.8.1.4). Catalysed by dihydrolipoyl dehydrogenase: pdhD (MANAM107_24650).
- Propanoate <=> Propanoyl phosphate. ATP + Propanoate <=> ADP + Propanoyl phosphate (R01353, EC 2.7.2.1). Catalysed by acetate kinase: ack (MANAM107_17320).
- Acetyl-CoA => Malonyl-CoA. ATP + Acetyl-CoA + HCO3- <=> ADP + Orthophosphate + Malonyl-CoA (R00742, EC 6.4.1.2). Catalysed by acetyl-CoA/propionyl-CoA/long-chain acyl-CoA carboxylase, biotin carboxylase, biotin carboxyl carrier protein: jadJ.
- (S)-Methylmalonate semialdehyde => Propanoyl-CoA. (S)-Methylmalonate semialdehyde + CoA + NAD+ <=> Propanoyl-CoA + CO2 + NADH + H+ (R00935, EC 1.2.1.27). Catalysed by malonate-semialdehyde dehydrogenase (acetylating) / methylmalonate-semialdehyde dehydrogenase: mmsA.
- Succinate <=> Succinyl-CoA. ATP + Succinate + CoA <=> ADP + Orthophosphate + Succinyl-CoA (R00405, EC 6.2.1.5). Catalysed by succinyl-CoA synthetase alpha subunit: MANAM107_03540; succinyl-CoA synthetase beta subunit: sucC (MANAM107_03550).
- 2-Hydroxybutanoic acid <=> 2-Oxobutanoate. 2-Hydroxybutanoic acid + NAD+ <=> 2-Oxobutanoate + NADH + H+ (R01000, EC 1.1.1.27). Catalysed by L-lactate dehydrogenase: ldh (MANAM107_20410).

Compounds on the reference map, across all species
Acetyl-CoA; Succinate; Thiamin diphosphate; Malonyl-CoA; Succinyl-CoA; beta-Alanine; Propanoyl-CoA; 2-Oxobutanoate; Glycerone phosphate; Propanoate; (S)-Lactate; 3-Oxopropanoate; (S)-Lactaldehyde; Propanal; Acrylic acid; Methylglyoxal; Propane-1,2-diol; (S)-Methylmalonyl-CoA; Propynoate; Lactoyl-CoA; Propenoyl-CoA; 3-Hydroxypropanoate; (R)-Methylmalonyl-CoA; Methylmalonate; 2-Methylcitrate; beta-Alanyl-CoA; Propanoyl phosphate; (Z)-But-2-ene-1,2,3-tricarboxylate; (2S,3R)-3-Hydroxybutane-1,2,3-tricarboxylate; Hydroxyacetone; 3-Hydroxypropionyl-CoA; Propane-1-ol; Propionyladenylate; 2-Hydroxybutanoic acid; 3-Oxopropionyl-CoA; (S)-Methylmalonate semialdehyde; Enzyme N6-(lipoyl)lysine; Enzyme N6-(dihydrolipoyl)lysine; 2-(alpha-Hydroxypropyl)thiamine diphosphate; Enzyme N6-(S-propyldihydrolipoyl)lysine; 2-Methyl-trans-aconitate

Related pathways
- Glycolysis / Gluconeogenesis; Citrate cycle (TCA cycle); Glycine, serine and threonine metabolism; Cysteine and methionine metabolism; Valine, leucine and isoleucine degradation; beta-Alanine metabolism; Pyruvate metabolism; C5-Branched dibasic acid metabolism; Pantothenate and CoA biosynthesis
